Transport, periplasmatic in Haemophilus influenzae 477
Subsystem of AGORA2 Haemophilus influenzae 477, a genome-scale metabolic model of Haemophilus influenzae 477, version 2.01. It holds 233 reactions.
Reactions are grouped by the subsystem they have in other AGORA2 strains.

1. meso-2,6-Diaminoheptanedioate diffusion extracellular to periplasm
   meso-2,6-Diaminoheptanedioate [extracellular] <-> meso-2,6-Diaminoheptanedioate [periplasm]

2. M-diaminopimelic acid ABC transport, periplasmatic
   meso-2,6-Diaminoheptanedioate [periplasm] + ATP [cytoplasm] + Water [cytoplasm] -> meso-2,6-Diaminoheptanedioate [cytoplasm] + ADP [cytoplasm] + proton [cytoplasm] + hydrogenphosphate [cytoplasm]

3. 4-Aminobenzoate diffusion extracellular to periplasm
   4-Aminobenzoate [extracellular] <-> 4-Aminobenzoate [periplasm]

4. acetoacetate diffusion extracellular to periplasm
   Acetoacetate [extracellular] <-> Acetoacetate [periplasm]

5. Acetoacetate Transport via Proton Symport, periplasmatic
   Acetoacetate [periplasm] + proton [periplasm] <-> Acetoacetate [cytoplasm] + proton [cytoplasm]

6. N-acetyl-D-glucosamine diffusion extracellular to periplasm
   N-acetyl-D-glucosamine [extracellular] <-> N-acetyl-D-glucosamine [periplasm]

7. N-Acetyl-D-glucosamine transport via PEP:Pyr PTS, periplasmatic
   N-acetyl-D-glucosamine [periplasm] + Phosphoenolpyruvate [cytoplasm] -> N-acetyl-D-glucosamine 6-phosphate(2-) [cytoplasm] + Pyruvate [cytoplasm]

8. Transport of Pyruvate Reversible via Proton Symport, periplasmatic
   proton [periplasm] + Pyruvate [periplasm] <-> proton [cytoplasm] + Pyruvate [cytoplasm]

9. N-acetylneuraminate diffusion extracellular to periplasm
   N-acetylneuraminate [extracellular] <-> N-acetylneuraminate [periplasm]

10. N-acetylneuraminic acid uptake via ABC transporter, periplasmatic
   N-acetylneuraminate [periplasm] + ATP [cytoplasm] + Water [cytoplasm] -> N-acetylneuraminate [cytoplasm] + ADP [cytoplasm] + proton [cytoplasm] + hydrogenphosphate [cytoplasm]

11. acetate diffusion extracellular to periplasm
   Acetate [extracellular] <-> Acetate [periplasm]

12. acetate transporter, periplasmatic
   Acetate [periplasm] <-> Acetate [cytoplasm]

13. Adenine diffusion extracellular to periplasm
   Adenine [extracellular] <-> Adenine [periplasm]

14. L-alanyl-L-aspartate diffusion extracellular to periplasm
   L-alanyl-L-aspartate [extracellular] <-> L-alanyl-L-aspartate [periplasm]

15. L-alanyl-L-aspartate transport via ABC system, periplasmatic
   L-alanyl-L-aspartate [periplasm] + ATP [cytoplasm] + Water [cytoplasm] -> ADP [cytoplasm] + L-alanyl-L-aspartate [cytoplasm] + proton [cytoplasm] + hydrogenphosphate [cytoplasm]

16. L-alanyl-L-glutamine diffusion extracellular to periplasm
   L-alanyl-L-glutamine [extracellular] <-> L-alanyl-L-glutamine [periplasm]

17. L-alanyl-L-glutamine transport via ABC system, periplasmatic
   L-alanyl-L-glutamine [periplasm] + ATP [cytoplasm] + Water [cytoplasm] -> ADP [cytoplasm] + L-alanyl-L-glutamine [cytoplasm] + proton [cytoplasm] + hydrogenphosphate [cytoplasm]

18. L-alanyl-L-glutamate diffusion extracellular to periplasm
   L-alanyl-L-glutamate [extracellular] <-> L-alanyl-L-glutamate [periplasm]

19. L-alanyl-L-glutamate transport via ABC system, periplasmatic
   L-alanyl-L-glutamate [periplasm] + ATP [cytoplasm] + Water [cytoplasm] -> ADP [cytoplasm] + L-alanyl-L-glutamate [cytoplasm] + proton [cytoplasm] + hydrogenphosphate [cytoplasm]

20. L-alanylglycine diffusion extracellular to periplasm
   L-alanylglycine [extracellular] <-> L-alanylglycine [periplasm]

21. L-alanylglycine transport via ABC system, periplasmatic
   L-alanylglycine [periplasm] + ATP [cytoplasm] + Water [cytoplasm] -> ADP [cytoplasm] + L-alanylglycine [cytoplasm] + proton [cytoplasm] + hydrogenphosphate [cytoplasm]

22. L-alanyl-L-histidine diffusion extracellular to periplasm
   L-alanyl-L-histidine [extracellular] <-> L-alanyl-L-histidine [periplasm]

23. L-alanyl-L-histidine transport via ABC system, periplasmatic
   L-alanyl-L-histidine [periplasm] + ATP [cytoplasm] + Water [cytoplasm] -> ADP [cytoplasm] + L-alanyl-L-histidine [cytoplasm] + proton [cytoplasm] + hydrogenphosphate [cytoplasm]

24. L-alanyl-L-leucine diffusion extracellular to periplasm
   L-alanyl-L-leucine [extracellular] <-> L-alanyl-L-leucine [periplasm]

25. L-alanyl-L-leucine transport via ABC system, periplasmatic
   L-alanyl-L-leucine [periplasm] + ATP [cytoplasm] + Water [cytoplasm] -> ADP [cytoplasm] + L-alanyl-L-leucine [cytoplasm] + proton [cytoplasm] + hydrogenphosphate [cytoplasm]

26. L-alanyl-L-threonine diffusion extracellular to periplasm
   L-alanyl-L-threonine [extracellular] <-> L-alanyl-L-threonine [periplasm]

27. L-alanyl-L-threonine transport via ABC system, periplasmatic
   L-alanyl-L-threonine [periplasm] + ATP [cytoplasm] + Water [cytoplasm] -> ADP [cytoplasm] + L-alanyl-L-threonine [cytoplasm] + proton [cytoplasm] + hydrogenphosphate [cytoplasm]

28. L-alanine diffusion extracellular to periplasm
   L-alanine [extracellular] <-> L-alanine [periplasm]

29. L-Alanine Reversible Transport via Proton Symport, periplasmatic
   L-alanine [periplasm] + proton [periplasm] <-> L-alanine [cytoplasm] + proton [cytoplasm]

30. Arbutin diffusion extracellular to periplasm
   Arbutin [extracellular] <-> Arbutin [periplasm]

31. arbutin transport via PEP:Pyr PTS, periplasmatic
   Arbutin [periplasm] + Phosphoenolpyruvate [cytoplasm] -> Arbutin 6-phosphate [cytoplasm] + Pyruvate [cytoplasm]

32. L-arginine diffusion extracellular to periplasm
   L-arginine [extracellular] <-> L-arginine [periplasm]

33. L-arginine transport via ABC system, periplasmatic, EC 3.6.3.21
   L-arginine [periplasm] + ATP [cytoplasm] + Water [cytoplasm] -> ADP [cytoplasm] + L-arginine [cytoplasm] + proton [cytoplasm] + hydrogenphosphate [cytoplasm]

34. Y+Lat2 Utilized Transport, periplasmatic
   L-arginine [periplasm] + Ornithine [cytoplasm] <-> L-arginine [cytoplasm] + Ornithine [periplasm]

35. Ornithine diffusion extracellular to periplasm
   Ornithine [extracellular] <-> Ornithine [periplasm]

36. L-asparagine diffusion extracellular to periplasm
   L-asparagine [extracellular] <-> L-asparagine [periplasm]

37. L-asparagine reversible transport via proton symport, periplasmatic
   L-asparagine [periplasm] + proton [periplasm] <-> L-asparagine [cytoplasm] + proton [cytoplasm]

38. L-aspartate diffusion extracellular to periplasm
   L-aspartate [extracellular] <-> L-aspartate [periplasm]

39. L-aspartate reversible transport via proton symport, periplasmatic
   L-aspartate [periplasm] + proton [periplasm] <-> L-aspartate [cytoplasm] + proton [cytoplasm]

40. butyrate diffusion extracellular to periplasm
   Butyrate [extracellular] <-> Butyrate [periplasm]

41. Butyrate Transport via Proton Symport, Reversible, periplasmatic
   Butyrate [periplasm] + proton [periplasm] <-> Butyrate [cytoplasm] + proton [cytoplasm]

42. calcium(2+) diffusion extracellular to periplasm, EC 3.6.3.8
   calcium(2+) [extracellular] <-> calcium(2+) [periplasm]

43. Calcium transport via proton antiport, irreversible, periplasmatic
   calcium(2+) [periplasm] + proton [cytoplasm] -> calcium(2+) [cytoplasm] + proton [periplasm]

44. L-cysteinylglycine diffusion extracellular to periplasm
   L-cysteinylglycine [extracellular] <-> L-cysteinylglycine [periplasm]

45. L-cysteinylglycine transport via ABC system, periplasmatic
   ATP [cytoplasm] + L-cysteinylglycine [periplasm] + Water [cytoplasm] -> ADP [cytoplasm] + L-cysteinylglycine [cytoplasm] + proton [cytoplasm] + hydrogenphosphate [cytoplasm]

46. Choline diffusion extracellular to periplasm
   Choline [extracellular] <-> Choline [periplasm]

47. choline transport via proton symport, reversible, periplasmatic
   Choline [periplasm] + proton [periplasm] <-> Choline [cytoplasm] + proton [cytoplasm]

48. Chloride diffusion extracellular to periplasm
   Chloride [extracellular] <-> Chloride [periplasm]

49. Major Facilitator(MFS) TCDB:2.A.1.14.6, periplasmatic
   Chloride [periplasm] <-> Chloride [cytoplasm]

50. carbon dioxide diffusion extracellular to periplasm
   Carbon dioxide [extracellular] <-> Carbon dioxide [periplasm]

51. CO2 Transporter via Diffusion, periplasmatic
   Carbon dioxide [periplasm] <-> Carbon dioxide [cytoplasm]

52. Co2+ diffusion extracellular to periplasm
   Co2+ [extracellular] <-> Co2+ [periplasm]

53. cobalt transport in/out via permease (no H+), periplasmatic
   Co2+ [cytoplasm] <-> Co2+ [periplasm]

54. Cu2+ diffusion extracellular to periplasm
   Cu2+ [extracellular] <-> Cu2+ [periplasm]

55. Copper transport via ABC system, periplasmatic
   ATP [cytoplasm] + Cu2+ [periplasm] + Water [cytoplasm] -> ADP [cytoplasm] + Cu2+ [cytoplasm] + proton [cytoplasm] + hydrogenphosphate [cytoplasm]

56. Copper export via ATPase, periplasmatic
   ATP [cytoplasm] + Cu2+ [cytoplasm] + Water [cytoplasm] -> ADP [cytoplasm] + Cu2+ [periplasm] + proton [cytoplasm] + hydrogenphosphate [cytoplasm]

57. L-cysteine diffusion extracellular to periplasm
   L-cysteine [extracellular] <-> L-cysteine [periplasm]

58. L-cysteine reversible transport via proton symport, periplasmatic
   L-cysteine [periplasm] + proton [periplasm] <-> L-cysteine [cytoplasm] + proton [cytoplasm]

59. 2-deoxy-D-ribose diffusion extracellular to periplasm
   2-deoxy-D-ribose [extracellular] <-> 2-deoxy-D-ribose [periplasm]

60. Deoxyribose transport via ABC system, periplasmatic
   ATP [cytoplasm] + 2-deoxy-D-ribose [periplasm] + Water [cytoplasm] -> ADP [cytoplasm] + 2-deoxy-D-ribose [cytoplasm] + proton [cytoplasm] + hydrogenphosphate [cytoplasm]

61. Fe2+ diffusion extracellular to periplasm
   Fe2+ [extracellular] <-> Fe2+ [periplasm]

62. iron (II) transport via ABC system, periplasmatic
   ATP [cytoplasm] + Fe2+ [periplasm] + Water [cytoplasm] -> ADP [cytoplasm] + Fe2+ [cytoplasm] + proton [cytoplasm] + hydrogenphosphate [cytoplasm]

63. Fe3+ diffusion extracellular to periplasm
   Fe3+ [extracellular] <-> Fe3+ [periplasm]

64. iron (III) transport via ABC system, periplasmatic, EC 3.6.3.30
   ATP [cytoplasm] + Fe3+ [periplasm] + Water [cytoplasm] -> ADP [cytoplasm] + Fe3+ [cytoplasm] + proton [cytoplasm] + hydrogenphosphate [cytoplasm]

65. Folate diffusion extracellular to periplasm
   Folate [extracellular] <-> Folate [periplasm]

66. FOLt, periplasmatic
   Folate [periplasm] + proton [periplasm] <-> Folate [cytoplasm] + proton [cytoplasm]

67. Formate diffusion extracellular to periplasm
   Formate [extracellular] <-> Formate [periplasm]

68. formate transport in via proton symport, periplasmatic
   Formate [periplasm] + proton [periplasm] <-> Formate [cytoplasm] + proton [cytoplasm]

69. D-Fructose diffusion extracellular to periplasm
   D-Fructose [extracellular] <-> D-Fructose [periplasm]

70. D-fructose transport via PEP:Pyr PTS, periplasmatic
   D-Fructose [periplasm] + Phosphoenolpyruvate [cytoplasm] -> D-Fructose 1-phosphate [cytoplasm] + Pyruvate [cytoplasm]

71. Fumarate diffusion extracellular to periplasm
   Fumarate [extracellular] <-> Fumarate [periplasm]

72. fumarate irreversible transport via symport, periplasmatic
   Fumarate [periplasm] + proton [periplasm] -> Fumarate [cytoplasm] + proton [cytoplasm]

73. galactitol diffusion extracellular to periplasm
   galactitol [extracellular] <-> galactitol [periplasm]

74. Galactitol transport via PEP:Pyr PTS, periplasmatic
   galactitol [periplasm] + Phosphoenolpyruvate [cytoplasm] -> Galactitol 1-phosphate [cytoplasm] + Pyruvate [cytoplasm]

75. D-Galactose diffusion extracellular to periplasm
   D-Galactose [extracellular] <-> D-Galactose [periplasm]

76. D-galactose transport via ABC system, periplasmatic, EC 3.6.3.17
   ATP [cytoplasm] + D-Galactose [periplasm] + Water [cytoplasm] -> ADP [cytoplasm] + D-Galactose [cytoplasm] + proton [cytoplasm] + hydrogenphosphate [cytoplasm]

77. D-Glucosamine diffusion extracellular to periplasm
   D-Glucosamine [extracellular] <-> D-Glucosamine [periplasm]

78. D-glucosamine transport via PEP:Pyr PTS, periplasmatic
   D-Glucosamine [periplasm] + Phosphoenolpyruvate [cytoplasm] -> D-Glucosamine 6-phosphate [cytoplasm] + Pyruvate [cytoplasm]

79. glycolaldehyde diffusion extracellular to periplasm
   glycolaldehyde [extracellular] <-> glycolaldehyde [periplasm]

80. Glycoaldehydye reversible transport, periplasmatic
   glycolaldehyde [periplasm] <-> glycolaldehyde [cytoplasm]

81. D-glucose diffusion extracellular to periplasm
   D-glucose [extracellular] <-> D-glucose [periplasm]

82. D-glucose transport via ABC system, periplasmatic, EC 3.6.3.17
   ATP [cytoplasm] + D-glucose [periplasm] + Water [cytoplasm] -> ADP [cytoplasm] + D-glucose [cytoplasm] + proton [cytoplasm] + hydrogenphosphate [cytoplasm]

83. D-glucose transport via PEP:Pyr PTS, periplasmatic
   D-glucose [periplasm] + Phosphoenolpyruvate [cytoplasm] -> D-Glucose 6-phosphate [cytoplasm] + Pyruvate [cytoplasm]

84. L-glutamine diffusion extracellular to periplasm
   L-glutamine [extracellular] <-> L-glutamine [periplasm]

85. L-glutamine reversible transport via proton symport, periplasmatic
   L-glutamine [periplasm] + proton [periplasm] <-> L-glutamine [cytoplasm] + proton [cytoplasm]

86. L-glutamate diffusion extracellular to periplasm
   L-glutamate [extracellular] <-> L-glutamate [periplasm]

87. L-glutamate transport via proton symport, reversible, periplasmatic
   L-glutamate [periplasm] + proton [periplasm] <-> L-glutamate [cytoplasm] + proton [cytoplasm]

88. Major Facilitator (Mfs) Tcdb:2.A.18.6.3, periplasmatic
   L-glutamate [periplasm] + Sodium [periplasm] -> L-glutamate [cytoplasm] + Sodium [cytoplasm]

89. Glycyl-L-asparagine diffusion extracellular to periplasm
   Glycyl-L-asparagine [extracellular] <-> Glycyl-L-asparagine [periplasm]

90. Glycyl-L-asparagine transport via ABC system, periplasmatic
   ATP [cytoplasm] + Glycyl-L-asparagine [periplasm] + Water [cytoplasm] -> ADP [cytoplasm] + Glycyl-L-asparagine [cytoplasm] + proton [cytoplasm] + hydrogenphosphate [cytoplasm]

91. Glycyl-L-aspartate diffusion extracellular to periplasm
   Glycyl-L-aspartate [extracellular] <-> Glycyl-L-aspartate [periplasm]

92. Glycyl-L-aspartate transport via ABC system, periplasmatic
   ATP [cytoplasm] + Glycyl-L-aspartate [periplasm] + Water [cytoplasm] -> ADP [cytoplasm] + Glycyl-L-aspartate [cytoplasm] + proton [cytoplasm] + hydrogenphosphate [cytoplasm]

93. Glycerol 3-phosphate diffusion extracellular to periplasm
   Glycerol 3-phosphate [extracellular] <-> Glycerol 3-phosphate [periplasm]

94. glycerol-3-phosphate transport in via proton symport irreversible, periplasmatic
   Glycerol 3-phosphate [periplasm] + proton [periplasm] -> Glycerol 3-phosphate [cytoplasm] + proton [cytoplasm]

95. Gly-Cys diffusion extracellular to periplasm
   Gly-Cys [extracellular] <-> Gly-Cys [periplasm]

96. Gly-Cys ABC transporter, periplasmatic
   ATP [cytoplasm] + Gly-Cys [periplasm] + Water [cytoplasm] -> ADP [cytoplasm] + Gly-Cys [cytoplasm] + proton [cytoplasm] + hydrogenphosphate [cytoplasm]

97. Glycerol diffusion extracellular to periplasm
   Glycerol [extracellular] <-> Glycerol [periplasm]

98. Glycerol Transport via Channel, periplasmatic
   Glycerol [cytoplasm] <-> Glycerol [periplasm]

99. Glycyl-L-glutamine diffusion extracellular to periplasm
   Glycyl-L-glutamine [extracellular] <-> Glycyl-L-glutamine [periplasm]

100. Glycyl-L-glutamine transport via ABC system, periplasmatic
   ATP [cytoplasm] + Glycyl-L-glutamine [periplasm] + Water [cytoplasm] -> ADP [cytoplasm] + Glycyl-L-glutamine [cytoplasm] + proton [cytoplasm] + hydrogenphosphate [cytoplasm]

101. Glycyl-L-glutamate diffusion extracellular to periplasm
   Glycyl-L-glutamate [extracellular] <-> Glycyl-L-glutamate [periplasm]

102. Glycyl-L-glutamate transport via ABC system, periplasmatic
   ATP [cytoplasm] + Glycyl-L-glutamate [periplasm] + Water [cytoplasm] -> ADP [cytoplasm] + Glycyl-L-glutamate [cytoplasm] + proton [cytoplasm] + hydrogenphosphate [cytoplasm]

103. Glycylleucine diffusion extracellular to periplasm
   Glycylleucine [extracellular] <-> Glycylleucine [periplasm]

104. Transport of Glycylleucine by the Apical Pept1 Amino Acid Transporters, periplasmatic
   Glycylleucine [periplasm] + proton [periplasm] -> Glycylleucine [cytoplasm] + proton [cytoplasm]

105. Glycyl-L-methionine diffusion extracellular to periplasm
   Glycyl-L-methionine [extracellular] <-> Glycyl-L-methionine [periplasm]

106. Glycyl-L-methionine transport via ABC system, periplasmatic
   ATP [cytoplasm] + Glycyl-L-methionine [periplasm] + Water [cytoplasm] -> ADP [cytoplasm] + Glycyl-L-methionine [cytoplasm] + proton [cytoplasm] + hydrogenphosphate [cytoplasm]

107. Glycylphenylalanine diffusion extracellular to periplasm
   Glycylphenylalanine [extracellular] <-> Glycylphenylalanine [periplasm]

108. Glycyl-L-phenylalanine transport via ABC system, periplasmatic
   ATP [cytoplasm] + Glycylphenylalanine [periplasm] + Water [cytoplasm] -> ADP [cytoplasm] + Glycylphenylalanine [cytoplasm] + proton [cytoplasm] + hydrogenphosphate [cytoplasm]

109. Glycylproline diffusion extracellular to periplasm
   Glycylproline [extracellular] <-> Glycylproline [periplasm]

110. Glycyl-L-proline transport via ABC system, periplasmatic
   ATP [cytoplasm] + Glycylproline [periplasm] + Water [cytoplasm] -> ADP [cytoplasm] + Glycylproline [cytoplasm] + proton [cytoplasm] + hydrogenphosphate [cytoplasm]

111. Glycyl-L-tyrosine diffusion extracellular to periplasm
   Glycyl-L-tyrosine [extracellular] <-> Glycyl-L-tyrosine [periplasm]

112. Glycyl-L-tyrosine transport via ABC system, periplasmatic
   ATP [cytoplasm] + Glycyl-L-tyrosine [periplasm] + Water [cytoplasm] -> ADP [cytoplasm] + Glycyl-L-tyrosine [cytoplasm] + proton [cytoplasm] + hydrogenphosphate [cytoplasm]

113. Glycine diffusion extracellular to periplasm
   Glycine [extracellular] <-> Glycine [periplasm]

114. Guanosine diffusion extracellular to periplasm
   Guanosine [extracellular] <-> Guanosine [periplasm]

115. Guanosine Transport in via Proton Symport Reversible, periplasmatic
   Guanosine [periplasm] + proton [periplasm] <-> Guanosine [cytoplasm] + proton [cytoplasm]

116. Water diffusion extracellular to periplasm
   Water [extracellular] <-> Water [periplasm]

117. H2O Transport via Diffusion, periplasmatic
   Water [periplasm] <-> Water [cytoplasm]

118. Hydrogen sulfide diffusion extracellular to periplasm
   Hydrogen sulfide [extracellular] <-> Hydrogen sulfide [periplasm]

119. h2s transport (diffusion), periplasmatic
   Hydrogen sulfide [periplasm] <-> Hydrogen sulfide [cytoplasm]

120. Hexadecanoate (n-C16:0) diffusion extracellular to periplasm
   Hexadecanoate (n-C16:0) [extracellular] <-> Hexadecanoate (n-C16:0) [periplasm]

121. Hexadecanoate transport via proton symport, periplasmatic
   proton [periplasm] + Hexadecanoate (n-C16:0) [periplasm] -> proton [cytoplasm] + Hexadecanoate (n-C16:0) [cytoplasm]

122. L-histidine diffusion extracellular to periplasm
   L-histidine [extracellular] <-> L-histidine [periplasm]

123. L-histidine reversible transport via proton symport, periplasmatic
   proton [periplasm] + L-histidine [periplasm] <-> proton [cytoplasm] + L-histidine [cytoplasm]

124. Hypoxanthine diffusion extracellular to periplasm
   Hypoxanthine [extracellular] <-> Hypoxanthine [periplasm]

125. proton diffusion extracellular to periplasm
   proton [extracellular] <-> proton [periplasm]

126. L-isoleucine diffusion extracellular to periplasm
   L-isoleucine [extracellular] <-> L-isoleucine [periplasm]

127. L-isoleucine reversible transport via proton symport, periplasmatic
   proton [periplasm] + L-isoleucine [periplasm] <-> proton [cytoplasm] + L-isoleucine [cytoplasm]

128. Inosine diffusion extracellular to periplasm
   Inosine [extracellular] <-> Inosine [periplasm]

129. inosine transport in via proton symport, irreversible, periplasmatic
   proton [periplasm] + Inosine [periplasm] -> proton [cytoplasm] + Inosine [cytoplasm]

130. potassium diffusion extracellular to periplasm
   potassium [extracellular] <-> potassium [periplasm]

131. potassium transport via uniport reversible (facilitated diffusion), periplasmatic
   potassium [periplasm] <-> potassium [cytoplasm]

132. potassium proton antiporter irreversible, periplasmatic
   proton [periplasm] + potassium [cytoplasm] -> proton [cytoplasm] + potassium [periplasm]

133. D-lactate diffusion extracellular to periplasm
   D-lactate [extracellular] <-> D-lactate [periplasm]

134. D-Lactate Transport via Proton Symport, periplasmatic
   proton [periplasm] + D-lactate [periplasm] <-> proton [cytoplasm] + D-lactate [cytoplasm]

135. L-lactate diffusion extracellular to periplasm
   L-lactate [extracellular] <-> L-lactate [periplasm]

136. L-Lactate Reversible Transport via Proton Symport, periplasmatic
   proton [periplasm] + L-lactate [periplasm] <-> proton [cytoplasm] + L-lactate [cytoplasm]

137. L-leucine diffusion extracellular to periplasm
   L-leucine [extracellular] <-> L-leucine [periplasm]

138. L-leucine reversible transport via proton symport, periplasmatic
   proton [periplasm] + L-leucine [periplasm] <-> proton [cytoplasm] + L-leucine [cytoplasm]

139. Maltose diffusion extracellular to periplasm
   Maltose [extracellular] <-> Maltose [periplasm]

140. maltose transport via PEP:Pyr PTS, periplasmatic
   Maltose [periplasm] + Phosphoenolpyruvate [cytoplasm] -> Maltose 6-phosphate [cytoplasm] + Pyruvate [cytoplasm]

141. (S)-malate(2-) diffusion extracellular to periplasm
   L-malate [extracellular] <-> L-malate [periplasm]

142. L-malate reversible transport via proton symport, periplasmatic
   proton [periplasm] + L-malate [periplasm] <-> proton [cytoplasm] + L-malate [cytoplasm]

143. D-Mannose diffusion extracellular to periplasm
   D-Mannose [extracellular] <-> D-Mannose [periplasm]

144. mannose transport via ABC transporter, periplasmatic
   ATP [cytoplasm] + Water [cytoplasm] + D-Mannose [periplasm] -> ADP [cytoplasm] + proton [cytoplasm] + D-Mannose [cytoplasm] + hydrogenphosphate [cytoplasm]

145. D-mannose transport via PEP:Pyr PTS, periplasmatic
   D-Mannose [periplasm] + Phosphoenolpyruvate [cytoplasm] -> D-Mannose 6-phosphate [cytoplasm] + Pyruvate [cytoplasm]

146. L-methionyl-L-alanine diffusion extracellular to periplasm
   L-methionyl-L-alanine [extracellular] <-> L-methionyl-L-alanine [periplasm]

147. L-methionyl-L-alanine transport via ABC system, periplasmatic
   ATP [cytoplasm] + Water [cytoplasm] + L-methionyl-L-alanine [periplasm] -> ADP [cytoplasm] + proton [cytoplasm] + L-methionyl-L-alanine [cytoplasm] + hydrogenphosphate [cytoplasm]

148. L-methionine-R-sulfoxide diffusion extracellular to periplasm
   L-methionine-R-sulfoxide [extracellular] <-> L-methionine-R-sulfoxide [periplasm]

149. L-methionine R-oxide transport via ABC system, periplasmatic
   ATP [cytoplasm] + Water [cytoplasm] + L-methionine-R-sulfoxide [periplasm] -> ADP [cytoplasm] + proton [cytoplasm] + L-methionine-R-sulfoxide [cytoplasm] + hydrogenphosphate [cytoplasm]

150. L-Methionine Sulfoxide diffusion extracellular to periplasm
   L-Methionine Sulfoxide [extracellular] <-> L-Methionine Sulfoxide [periplasm]

151. L-methionine S-oxide transport via ABC system, periplasmatic
   ATP [cytoplasm] + Water [cytoplasm] + L-Methionine Sulfoxide [periplasm] -> ADP [cytoplasm] + proton [cytoplasm] + L-Methionine Sulfoxide [cytoplasm] + hydrogenphosphate [cytoplasm]

152. D-Methionine diffusion extracellular to periplasm
   D-Methionine [extracellular] <-> D-Methionine [periplasm]

153. D-methionine transport via ABC system, periplasmatic
   ATP [cytoplasm] + Water [cytoplasm] + D-Methionine [periplasm] -> ADP [cytoplasm] + proton [cytoplasm] + D-Methionine [cytoplasm] + hydrogenphosphate [cytoplasm]

154. L-methionine diffusion extracellular to periplasm
   L-methionine [extracellular] <-> L-methionine [periplasm]

155. L-methionine transport via ABC system, periplasmatic
   ATP [cytoplasm] + Water [cytoplasm] + L-methionine [periplasm] -> ADP [cytoplasm] + proton [cytoplasm] + L-methionine [cytoplasm] + hydrogenphosphate [cytoplasm]

156. magnesium diffusion extracellular to periplasm
   magnesium [extracellular] <-> magnesium [periplasm]

157. magnesium transport via ABC system, periplasmatic
   ATP [cytoplasm] + Water [cytoplasm] + magnesium [periplasm] -> ADP [cytoplasm] + proton [cytoplasm] + magnesium [cytoplasm] + hydrogenphosphate [cytoplasm]

158. magnesium transport in/out via permease (no H+), periplasmatic
   magnesium [cytoplasm] <-> magnesium [periplasm]

159. Mn2+ diffusion extracellular to periplasm
   Mn2+ [extracellular] <-> Mn2+ [periplasm]

160. manganese transport via ABC system, periplasmatic
   ATP [cytoplasm] + Water [cytoplasm] + Mn2+ [periplasm] -> ADP [cytoplasm] + proton [cytoplasm] + Mn2+ [cytoplasm] + hydrogenphosphate [cytoplasm]

161. D-Mannitol diffusion extracellular to periplasm
   D-Mannitol [extracellular] <-> D-Mannitol [periplasm]

162. mannitol transport via PEP:Pyr PTS, periplasmatic
   D-Mannitol [periplasm] + Phosphoenolpyruvate [cytoplasm] -> D-Mannitol 1-phosphate [cytoplasm] + Pyruvate [cytoplasm]

163. Sodium diffusion extracellular to periplasm
   Sodium [extracellular] <-> Sodium [periplasm]

164. Nicotinic acid transport by proton symport reversible, periplasmatic
   proton [cytoplasm] + Nicotinate [cytoplasm] <-> proton [periplasm] + Nicotinate [periplasm]

165. Nicotinate diffusion extracellular to periplasm
   Nicotinate [extracellular] <-> Nicotinate [periplasm]

166. Sodium Proton Antiporter (H:Na Is 1:1), periplasmatic
   proton [periplasm] + Sodium [cytoplasm] <-> proton [cytoplasm] + Sodium [periplasm]

167. Nicotinamide transport by proton symport reversible, periplasmatic
   proton [cytoplasm] + Nicotinamide [cytoplasm] <-> proton [periplasm] + Nicotinamide [periplasm]

168. Nicotinamide diffusion extracellular to periplasm
   Nicotinamide [extracellular] <-> Nicotinamide [periplasm]

169. Transport of Ammonium ion, periplasmatic
   Ammonium [periplasm] <-> Ammonium [cytoplasm]

170. Ammonium diffusion extracellular to periplasm
   Ammonium [extracellular] <-> Ammonium [periplasm]

171. NMN diffusion extracellular to periplasm
   NMN [extracellular] <-> NMN [periplasm]

172. NMN permease, periplasmatic
   NMN [periplasm] -> NMN [cytoplasm]

173. O2 transport in via diffusion, periplasmatic
   O2 [periplasm] -> O2 [cytoplasm]

174. O2 diffusion extracellular to periplasm
   O2 [extracellular] <-> O2 [periplasm]

175. octadecanoate (n-C18:0) diffusion extracellular to periplasm
   octadecanoate (n-C18:0) [extracellular] <-> octadecanoate (n-C18:0) [periplasm]

176. Octadecanoate transport via proton symport, periplasmatic
   proton [periplasm] + octadecanoate (n-C18:0) [periplasm] -> proton [cytoplasm] + octadecanoate (n-C18:0) [cytoplasm]

177. Protoheme diffusion extracellular to periplasm
   Protoheme [extracellular] <-> Protoheme [periplasm]

178. Heme transport via ABC system, periplasmatic
   ATP [cytoplasm] + Water [cytoplasm] + Protoheme [periplasm] -> ADP [cytoplasm] + proton [cytoplasm] + Protoheme [cytoplasm] + hydrogenphosphate [cytoplasm]

179. phosphate transport via ABC system, periplasmatic
   ATP [cytoplasm] + Water [cytoplasm] + hydrogenphosphate [periplasm] -> ADP [cytoplasm] + proton [cytoplasm] + 2 hydrogenphosphate [cytoplasm]

180. Transport of Orthophosphate, periplasmatic
   proton [periplasm] + hydrogenphosphate [periplasm] <-> proton [cytoplasm] + hydrogenphosphate [cytoplasm]

181. hydrogenphosphate diffusion extracellular to periplasm
   hydrogenphosphate [extracellular] <-> hydrogenphosphate [periplasm]

182. (R)-Pantothenate diffusion extracellular to periplasm
   (R)-Pantothenate [extracellular] <-> (R)-Pantothenate [periplasm]

183. Pantothenate sodium symporter, periplasmatic
   Sodium [periplasm] + (R)-Pantothenate [periplasm] -> Sodium [cytoplasm] + (R)-Pantothenate [cytoplasm]

184. Diphosphate export via proton symport, periplasmatic
   proton [cytoplasm] + Diphosphate [cytoplasm] -> proton [periplasm] + Diphosphate [periplasm]

185. Diphosphate diffusion extracellular to periplasm
   Diphosphate [extracellular] <-> Diphosphate [periplasm]

186. Phenylpropanoate diffusion extracellular to periplasm
   Phenylpropanoate [extracellular] <-> Phenylpropanoate [periplasm]

187. 3-phenylpropionate transport via proton symport, reversible, periplasmatic
   proton [periplasm] + Phenylpropanoate [periplasm] <-> proton [cytoplasm] + Phenylpropanoate [cytoplasm]

188. L-proline diffusion extracellular to periplasm
   L-proline [extracellular] <-> L-proline [periplasm]

189. proline transporter, periplasmatic
   Sodium [periplasm] + L-proline [periplasm] <-> Sodium [cytoplasm] + L-proline [cytoplasm]

190. Putrescine diffusion extracellular to periplasm
   Putrescine [extracellular] <-> Putrescine [periplasm]

191. Putrescine-ABC transport, periplasmatic, EC 3.6.3.31
   ATP [cytoplasm] + Water [cytoplasm] + Putrescine [periplasm] -> ADP [cytoplasm] + proton [cytoplasm] + hydrogenphosphate [cytoplasm] + Putrescine [cytoplasm]

192. pyruvate diffusion extracellular to periplasm
   Pyruvate [extracellular] <-> Pyruvate [periplasm]

193. Riboflavin diffusion extracellular to periplasm
   Riboflavin [extracellular] <-> Riboflavin [periplasm]

194. riboflavin transport in via proton symport reversible, periplasmatic
   proton [periplasm] + Riboflavin [periplasm] <-> proton [cytoplasm] + Riboflavin [cytoplasm]

195. D-ribose diffusion extracellular to periplasm
   D-ribose [extracellular] <-> D-ribose [periplasm]

196. D-ribose transport via ABC system, periplasmatic, EC 3.6.3.17
   ATP [cytoplasm] + Water [cytoplasm] + D-ribose [periplasm] -> ADP [cytoplasm] + proton [cytoplasm] + hydrogenphosphate [cytoplasm] + D-ribose [cytoplasm]

197. D-ribose transport out via ABC system, periplasmatic
   ATP [cytoplasm] + Water [cytoplasm] + D-ribose [cytoplasm] -> ADP [cytoplasm] + proton [cytoplasm] + hydrogenphosphate [cytoplasm] + D-ribose [periplasm]

198. Salicin diffusion extracellular to periplasm
   Salicin [extracellular] <-> Salicin [periplasm]

199. salicin transport via PEP:Pyr PTS, periplasmatic
   Phosphoenolpyruvate [cytoplasm] + Salicin [periplasm] -> Pyruvate [cytoplasm] + Salicin 6-phosphate [cytoplasm]

200. D-glucitol diffusion extracellular to periplasm
   D-glucitol [extracellular] <-> D-glucitol [periplasm]

201. D sorbitol transport via PEPPyr PTS, periplasmatic
   Phosphoenolpyruvate [cytoplasm] + D-glucitol [periplasm] -> Pyruvate [cytoplasm] + D-Sorbitol 6-phosphate [cytoplasm]

202. L-serine diffusion extracellular to periplasm
   L-serine [extracellular] <-> L-serine [periplasm]

203. L-serine reversible transport via proton symport, periplasmatic
   proton [periplasm] + L-serine [periplasm] <-> proton [cytoplasm] + L-serine [cytoplasm]

204. sulfate diffusion extracellular to periplasm
   sulfate [extracellular] <-> sulfate [periplasm]

205. sulfate transport in via proton symport, periplasmatic
   proton [periplasm] + sulfate [periplasm] <-> proton [cytoplasm] + sulfate [cytoplasm]

206. sulfate transport via ABC system, periplasmatic, EC 3.6.3.25
   ATP [cytoplasm] + Water [cytoplasm] + sulfate [periplasm] -> ADP [cytoplasm] + proton [cytoplasm] + hydrogenphosphate [cytoplasm] + sulfate [cytoplasm]

207. Spermidine diffusion extracellular to periplasm
   Spermidine [extracellular] <-> Spermidine [periplasm]

208. spermidine transport via ABC system, periplasmatic, EC 3.6.3.31
   ATP [cytoplasm] + Water [cytoplasm] + Spermidine [periplasm] -> ADP [cytoplasm] + proton [cytoplasm] + hydrogenphosphate [cytoplasm] + Spermidine [cytoplasm]

209. Succinate diffusion extracellular to periplasm
   Succinate [extracellular] <-> Succinate [periplasm]

210. succinate transport via proton symport, periplasmatic
   proton [periplasm] + Succinate [periplasm] <-> proton [cytoplasm] + Succinate [cytoplasm]

211. Sucrose diffusion extracellular to periplasm
   Sucrose [extracellular] <-> Sucrose [periplasm]

212. sucrose transport via PEP:Pyr PTS, periplasmatic
   Phosphoenolpyruvate [cytoplasm] + Sucrose [periplasm] -> Pyruvate [cytoplasm] + Sucrose 6-phosphate [cytoplasm]

213. Thiamin diffusion extracellular to periplasm
   Thiamin [extracellular] <-> Thiamin [periplasm]

214. thiamine transport via ABC system, periplasmatic
   ATP [cytoplasm] + Water [cytoplasm] + Thiamin [periplasm] -> ADP [cytoplasm] + proton [cytoplasm] + hydrogenphosphate [cytoplasm] + Thiamin [cytoplasm]

215. Trimethylamine N-oxide diffusion extracellular to periplasm
   Trimethylamine N-oxide [extracellular] <-> Trimethylamine N-oxide [periplasm]

216. trimethylamine diffusion extracellular to periplasm
   trimethylamine [extracellular] <-> trimethylamine [periplasm]

217. Trehalose diffusion extracellular to periplasm
   Trehalose [extracellular] <-> Trehalose [periplasm]

218. trehalose transport via PEP:Pyr PTS, periplasmatic, EC 2.7.1.69
   Phosphoenolpyruvate [cytoplasm] + Trehalose [periplasm] -> Pyruvate [cytoplasm] + alpha,alpha-Trehalose 6-phosphate [cytoplasm]

219. L-tryptophan diffusion extracellular to periplasm
   L-tryptophan [extracellular] <-> L-tryptophan [periplasm]

220. L-tryptophan reversible transport via proton symport, periplasmatic
   proton [periplasm] + L-tryptophan [periplasm] <-> proton [cytoplasm] + L-tryptophan [cytoplasm]

221. tetradecanoate (n-C14:0) diffusion extracellular to periplasm
   tetradecanoate (n-C14:0) [extracellular] <-> tetradecanoate (n-C14:0) [periplasm]

222. Tetradecanoate transport via proton symport, periplasmatic
   proton [periplasm] + tetradecanoate (n-C14:0) [periplasm] -> proton [cytoplasm] + tetradecanoate (n-C14:0) [cytoplasm]

223. L-tyrosine diffusion extracellular to periplasm
   L-tyrosine [extracellular] <-> L-tyrosine [periplasm]

224. L-tyrosine reversible transport via proton symport, periplasmatic
   proton [periplasm] + L-tyrosine [periplasm] <-> proton [cytoplasm] + L-tyrosine [cytoplasm]

225. uracil diffusion extracellular to periplasm
   uracil [extracellular] <-> uracil [periplasm]

226. uracil transport in via proton symport reversible, periplasmatic
   proton [periplasm] + uracil [periplasm] <-> proton [cytoplasm] + uracil [cytoplasm]

227. Urea diffusion extracellular to periplasm
   Urea [extracellular] <-> Urea [periplasm]

228. L-valine diffusion extracellular to periplasm
   L-valine [extracellular] <-> L-valine [periplasm]

229. L-valine reversible transport via proton symport, periplasmatic
   proton [periplasm] + L-valine [periplasm] <-> proton [cytoplasm] + L-valine [cytoplasm]

230. aldehydo-D-xylose diffusion extracellular to periplasm
   aldehydo-D-xylose [extracellular] <-> aldehydo-D-xylose [periplasm]

231. D-xylose transport via ABC system, periplasmatic
   ATP [cytoplasm] + Water [cytoplasm] + aldehydo-D-xylose [periplasm] -> ADP [cytoplasm] + proton [cytoplasm] + hydrogenphosphate [cytoplasm] + aldehydo-D-xylose [cytoplasm]

232. Zinc diffusion extracellular to periplasm
   Zinc [extracellular] <-> Zinc [periplasm]

233. zinc transport via ABC system, periplasmatic, EC 3.6.3.5
   ATP [cytoplasm] + Water [cytoplasm] + Zinc [periplasm] -> ADP [cytoplasm] + proton [cytoplasm] + hydrogenphosphate [cytoplasm] + Zinc [cytoplasm]